Tricarboxylic acid cycle in Pricia antarctica

Class: Carbohydrate metabolism. Proteins placed by automatic annotation (unreviewed entries).

Sub-pathway: (S)-malate from fumarate
Step 1 of 1: fumarate hydratase (EC 4.2.1.2). Genes: fumC (SAMN05421636_107220, A0A1G7FPZ8)
  (S)-malate = fumarate + H2O [RHEA:12460]

Sub-pathway: isocitrate from oxaloacetate
Step 1 of 2: citrate synthase (unknown stereospecificity) (EC 2.3.3.16); citrate (Si)-synthase (EC 2.3.3.1). Genes: SAMN05421636_103214 (A0A1G7A356)
  oxaloacetate + acetyl-CoA + H2O = citrate + CoA + H(+) [RHEA:16845]
Step 2 of 2: aconitate hydratase (EC 4.2.1.3). Genes: SAMN05421636_105204 (A0A1G7D7L8), SAMN05421636_11164 (A0A1G7IA14)
  citrate = D-threo-isocitrate [RHEA:10336]

Sub-pathway: succinate from succinyl-CoA (ligase route)
Step 1 of 1: succinate--CoA ligase (ADP-forming) (EC 6.2.1.5); succinate--CoA ligase (GDP-forming) (EC 6.2.1.4). Genes: sucC (SAMN05421636_103120, A0A1G6ZYD2), sucD (SAMN05421636_104227, A0A1G7BQ36)
  succinate + ATP + CoA = succinyl-CoA + ADP + phosphate [RHEA:17661]
  GTP + succinate + CoA = succinyl-CoA + GDP + phosphate [RHEA:22120]
